# Lipopolysaccharide biosynthesis - Chryseobacterium joostei
KEGG pathway cjt00540
Organism: Chryseobacterium joostei (Prokaryotes > Bacteria > Bacteroidota > Chryseobacterium)
Genes are placed on KEGG's reference pathway by orthology. The organism may not use every step.
Class: Metabolism > Glycan biosynthesis and metabolism

KDO2-lipid A biosynthesis, Raetz pathway, LpxL-LpxM type (module M00060, partly present):
Step 1: UDP-N-acetyl-alpha-D-glucosamine => UDP-3-O-(3-hydroxytetradecanoyl)-N-acetylglucosamine. (3R)-3-Hydroxytetradecanoyl-[acyl-carrier protein] + UDP-N-acetyl-alpha-D-glucosamine <=> Acyl-carrier protein + UDP-3-O-(3-hydroxytetradecanoyl)-N-acetylglucosamine (R04567, EC 2.3.1.129). Catalysed by UDP-N-acetylglucosamine acyltransferase: EG359_09305.
Step 2: UDP-3-O-(3-hydroxytetradecanoyl)-N-acetylglucosamine => UDP-3-O-(3-hydroxytetradecanoyl)-D-glucosamine. UDP-3-O-(3-hydroxytetradecanoyl)-N-acetylglucosamine + H2O <=> UDP-3-O-(3-hydroxytetradecanoyl)-D-glucosamine + Acetate (R04587, EC 3.5.1.108). Catalysed by UDP-3-O-[3-hydroxymyristoyl] N-acetylglucosamine deacetylase / 3-hydroxyacyl-[acyl-carrier-protein] dehydratase: EG359_09310.
Step 3: UDP-3-O-(3-hydroxytetradecanoyl)-D-glucosamine => UDP-2,3-bis(3-hydroxytetradecanoyl)glucosamine. UDP-3-O-(3-hydroxytetradecanoyl)-D-glucosamine + (3R)-3-Hydroxytetradecanoyl-[acyl-carrier protein] <=> UDP-2,3-bis(3-hydroxytetradecanoyl)glucosamine + Acyl-carrier protein (R04550, EC 2.3.1.191). Catalysed by UDP-3-O-[3-hydroxymyristoyl] glucosamine N-acyltransferase: EG359_09295, lpxD (EG359_09315).
Step 4: UDP-2,3-bis(3-hydroxytetradecanoyl)glucosamine => Lipid X. UDP-2,3-bis(3-hydroxytetradecanoyl)glucosamine + H2O <=> UMP + Lipid X (R04549, EC 3.6.1.54). Catalysed by UDP-2,3-diacylglucosamine hydrolase: EG359_10065.
Step 5: UDP-2,3-bis(3-hydroxytetradecanoyl)glucosamine + Lipid X => Lipid A disaccharide. UDP-2,3-bis(3-hydroxytetradecanoyl)glucosamine + Lipid X <=> UDP + Lipid A disaccharide (R04606, EC 2.4.1.182). Catalysed by lipid-A-disaccharide synthase: EG359_12230.
Step 6: Lipid A disaccharide => 2,3,2'3'-Tetrakis(3-hydroxytetradecanoyl)-D-glucosaminyl-1,6-beta-D-glucosamine 1,4'-bisphosphate. ATP + Lipid A disaccharide <=> ADP + 2,3,2'3'-Tetrakis(3-hydroxytetradecanoyl)-D-glucosaminyl-1,6-beta-D-glucosamine 1,4'-bisphosphate (R04657, EC 2.7.1.130). Catalysed by tetraacyldisaccharide 4'-kinase: lpxK (EG359_11785).
Step 7: 2,3,2'3'-Tetrakis(3-hydroxytetradecanoyl)-D-glucosaminyl-1,6-beta-D-glucosamine 1,4'-bisphosphate => 3-Deoxy-D-manno-octulosonyl-lipid IV(A). 2,3,2'3'-Tetrakis(3-hydroxytetradecanoyl)-D-glucosaminyl-1,6-beta-D-glucosamine 1,4'-bisphosphate + CMP-3-deoxy-D-manno-octulosonate <=> 3-Deoxy-D-manno-octulosonyl-lipid IV(A) + CMP (R04658, EC 2.4.99.12). Catalysed by 3-deoxy-D-manno-octulosonic-acid transferase: EG359_12400.
Step 8: 3-Deoxy-D-manno-octulosonyl-lipid IV(A) => KDO2-lipid IVA. 3-Deoxy-D-manno-octulosonyl-lipid IV(A) + CMP-3-deoxy-D-manno-octulosonate <=> KDO2-lipid IVA + CMP (R05074, EC 2.4.99.13). Catalysed by 3-deoxy-D-manno-octulosonic-acid transferase: EG359_12400.
Step 9: KDO2-lipid IVA => Lauroyl-KDO2-lipid IV(A). Dodecanoyl-[acyl-carrier protein] + KDO2-lipid IVA <=> Lauroyl-KDO2-lipid IV(A) + Acyl-carrier protein (R05146, EC 2.3.1.241). Catalysed by Kdo2-lipid IVA lauroyltransferase/acyltransferase: EG359_04190.
Step 10: Lauroyl-KDO2-lipid IV(A) => KDO2-lipid A. Reaction R05075. No gene is listed for this step.

Further reactions:
D-Arabinose 5-phosphate => 3-Deoxy-D-manno-octulosonate 8-phosphate. 3-Deoxy-D-manno-octulosonate 8-phosphate + Orthophosphate <=> Phosphoenolpyruvate + D-Arabinose 5-phosphate + H2O (R03254, EC 2.5.1.55). Catalysed by 2-dehydro-3-deoxyphosphooctonate aldolase (KDO 8-P synthase): EG359_03680.
3-Deoxy-D-manno-octulosonate 8-phosphate => 3-Deoxy-D-manno-octulosonate. 3-Deoxy-D-manno-octulosonate 8-phosphate + H2O <=> 3-Deoxy-D-manno-octulosonate + Orthophosphate (R03350, EC 3.1.3.45). Catalysed by 3-deoxy-D-manno-octulosonate 8-phosphate phosphatase (KDO 8-P phosphatase): EG359_14630.
3-Deoxy-D-manno-octulosonate => CMP-3-deoxy-D-manno-octulosonate. CTP + 3-Deoxy-D-manno-octulosonate <=> Diphosphate + CMP-3-deoxy-D-manno-octulosonate (R03351, EC 2.7.7.38). Catalysed by 3-deoxy-manno-octulosonate cytidylyltransferase (CMP-KDO synthetase): kdsB (EG359_03780).
Octadecanoyl-[acyl-carrier protein] + H. pylori KDO2-lipid IVA <=> Stearoyl-KDO2-lipid IVA + Acyl-carrier protein (R12193, EC 2.3.1.-). Catalysed by Kdo2-lipid IVA lauroyltransferase/acyltransferase: EG359_04190.
D-Arabinose 5-phosphate <=> D-Ribulose 5-phosphate (R01530, EC 5.3.1.13). Catalysed by arabinose-5-phosphate isomerase: EG359_04500.
3-Deoxy-D-manno-octulosonyl-lipid IV(A) + CMP-3-deoxy-D-manno-octulosonate <=> Di[3-deoxy-D-manno-octulosonyl]-lipid IV(A) + CMP (R06285, EC 2.4.99.13). Catalysed by 3-deoxy-D-manno-octulosonic-acid transferase: EG359_12400.
